Organism: Oryza glaberrima
Source: OglaberrimaCyc enzyme list, placed on PMN pathways by enzyme name (computationally predicted pathway/genome database)

Reactions in order:
1. L-dopachrome => 5,6-dihydroxyindole-2-carboxylate (EC 5.3.3.12)
   enzyme: L-dopachrome tautomerase, encoded by ORGLA12G0002500, ORGLA11G0006300, ORGLA06G0219400
2. 5,6-dihydroxyindole-2-carboxylate + dioxygen + a reduced two electron carrier => indole-5,6-quinone-2-carboxylate + 2 H2O + an oxidized electron carrier
   no enzyme is linked to this step in the database
3. H+ + L-dopachrome => 5,6-dihydroxyindole + CO2 (spontaneous)
4. 5,6-dihydroxyindole + dioxygen + a reduced two electron carrier => indole-5,6-quinone + 2 H2O + an oxidized electron carrier
   no enzyme is linked to this step in the database
5. indole-5,6-quinone + indole-5,6-quinone-2-carboxylate + 5,6-dihydroxyindole-2-carboxylate + 5,6-dihydroxyindole => melanochrome
   no enzyme is linked to this step in the database
   follows step 2
6. n melanochrome => eumelanin
   no enzyme is linked to this step in the database

Genes (3): ORGLA12G0002500, ORGLA11G0006300, ORGLA06G0219400

This is the pathway eumelanin biosynthesis

Identifier: PWY-6498
Synonyms: melanochrome biosynthesis; melanogenesis
Pathway class: Other Biosynthesis
Evidence in the reference record: computational

Summary (from the reference record of this pathway):
Summary from MetaCyc:

Eumelanin is a common type of melanin pigment, which is found in hair and skin. There are two types of eumelanin, black and brown, which differ by their pattern of polymer bonds. A small amount of black eumelanin in the absence of other pigments causes grey hair, while a small amount of brown eumelanin in the absence of other pigments causes yellow (blond) color hair.

Spectroscopic studies of the biosynthesis of eumelanin showed that it takes place in three chromophoric phases. The first phase corresponds to the formation of the red pigment L-dopachrome (λmax 475 nm) (see L-dopa and L-dopachrome biosynthesis). The second phase corresponds to a purple intermediate, which was designated melanochrome, with a broad absorption maximum at 540 nm, and the third phase is characterized by a general absorption due to eumelanin.

The oxidation of L-dopachrome to melanochrome occurs spontaneously in vitro but has been shown to be under enzymatic control in vivo. L-dopachrome is converted into two compounds - a spontaneous decarboxylation to 5,6-dihydroxyindole, and an enzymatic tautomerization to 5,6-dihydroxyindole-2-carboxylate [PMID 4031539]. Both of these products are then oxidized to quinones, which are polymerized to form melanochrome and eventually eumelanin.

In vertebrates, the pathway involves the activities of three related proteins, all members of the tyrosinase gene family: tyrosinase (HS01248), tyrosinase-related protein 1 (G-11989) and tyrosinase-related protein 2 (G-11991).

The enzymatic activities of tyrosinase and tyrosinase-related protein 2 (L-dopachrome tautomerase) are well established. Tyrosinase is the initial, rate-limiting enzyme of melanogenesis, catalyzing the first two steps from L-tyrosine via L-dopa to dopaquinone, which goes through a series of spontaneous reactions yielding L-dopachrome (see L-dopa and L-dopachrome biosynthesis). Subsequently, the G-11991-encoded L-dopachrome tautomerase converts L-dopachrome into 5,6-dihydroxyindole-2-carboxylate (DHICA).

The role of the third family member, G-11989, is less clear. Despite its structural similarity to Tyr and Dct, the enzymatic function of Tyrp1 is controversial and might be species-specific [PMID 11775055]. A MONOMER-15620 (DHICA oxidase) activity has been demonstrated for the murine G-11989 protein [PMID 8027058, 7813420, 7855068], but in humans HS01248 and not TYRP1 performs this function [PMID 9758418, 11171088]. As Tyr and Tyrp1 are part of the ‘melanogenic complex’ and are known to form heterodimers, it is possible that the main function of human Tyrp1 is to stabilize tyrosinase [PMID 7787879, 9822646, 18042623].

The two products of L-dopachrome oxidation, indole-5,6-quinone and indole-5,6-quinone-2-carboxylate, polymerize to form a mixture of different dimers and trimers, known under the name melanochrome. The polymerization can be induced by the presence of certain metal ions such as Ni2+ or Zn2+, but could also be catalyzed enzymatically by tyrosinase or by peroxidases. Different routes were shown to result in the formation of different compounds. For example, studies using 5,6-dihydroxyindole as substrate found that the predominant product was the 2-2'-linked dimer 2-(5,6-dihydroxy-1H-indol-2-yl)-1H-indole-5,6-diol when metal ions were added, but the 2-4'-linked dimer 2-(5,6-dihydroxy-1H-indol-4-yl)-1H-indole-5,6-diol when tyrosinase was added. When peroxidase was added to the reaction, the 2-4'-linked dimer was still formed, but a third product, the 2-7'-linked dimer 2-(5,6-dihydroxy-1H-indol-7-yl)-1H-indole-5,6-diol was also present. Similarly, when indole-5,6-quinone-2-carboxylate was used as substrate, the predominant product was the 4-4'-linked dimer 4-(2-carboxylato-5,6-dihydroxy-1H-indol-4-yl)-5,6-dihydroxy-1H-indole-2-carboxylate when metal ions were added, but the 4-7'-linked dimer 7-(2-carboxylato-5,6-dihydroxy-1H-indol-4-yl)-5,6-dihydroxy-1H-indole-2-carboxylate when tyrosinase was added.

Defects in TYR result in various forms of albinism. Mutations in TYRP1 in mice result in brown fur, but mutations in the human gene result in a form of oculocutaneous albinism (OCA3).
